MapMan bin: Cell cycle organisation > cell cycle control > cyclin-dependent regulation > cyclin-dependent protein kinase complex > catalytic component CDKF
Species: Chenopodium quinoa
Database: MapMan bin assignment (PLAZA 5.0)
Identifier: 13.1.1.2.6
Parent bin: Cell cycle organisation > cell cycle control > cyclin-dependent regulation > cyclin-dependent protein kinase complex

Genes assigned to this bin (2):
- AUR62010957
- AUR62021462
